UMP biosynthesis via salvage pathway in Lentilactobacillus buchneri subsp. silagei CD034

Class: Pyrimidine metabolism. Proteins placed by automatic annotation (unreviewed entries).

Sub-pathway: UMP from uracil
Step 1 of 1: uracil phosphoribosyltransferase (EC 2.4.2.9). Genes: upp (LBUCD034_0991, J9W4V3)
  UMP + diphosphate = 5-phospho-alpha-D-ribose 1-diphosphate + uracil [RHEA:13017]

Sub-pathway: UMP from uridine
Step 1 of 1: uridine/cytidine kinase (EC 2.7.1.48). Genes: udk (LBUCD034_1309, J9W3V6)
  cytidine + ATP = CMP + ADP + H(+) [RHEA:24674]
  uridine + ATP = UMP + ADP + H(+) [RHEA:16825]
